Aminoacyl-tRNA biosynthesis - Neisseria lisongii
KEGG pathway nls00970
Organism: Neisseria lisongii (Prokaryotes > Bacteria > Betaproteobacteria > Neisseria)
Genes are placed on KEGG's reference pathway by orthology. The organism may not use every step.
Class: Genetic Information Processing > Translation

Reactions:
  L-Tyrosine => L-Tyrosyl-tRNA(Tyr). ATP + L-Tyrosine + tRNA(Tyr) <=> AMP + Diphosphate + L-Tyrosyl-tRNA(Tyr) (R02918, EC 6.1.1.1). Catalysed by tyrosyl-tRNA synthetase: tyrS (PJU73_06390).
  L-Alanine => L-Alanyl-tRNA. ATP + L-Alanine + tRNA(Ala) <=> AMP + Diphosphate + L-Alanyl-tRNA (R03038, EC 6.1.1.7). Catalysed by alanyl-tRNA synthetase: alaS (PJU73_04580).
  L-Arginine => L-Arginyl-tRNA(Arg). ATP + L-Arginine + tRNA(Arg) <=> AMP + Diphosphate + L-Arginyl-tRNA(Arg) (R03646, EC 6.1.1.19). Catalysed by arginyl-tRNA synthetase: argS (PJU73_01745).
  L-Asparaginyl-tRNA(Asn) => L-Aspartyl-tRNA(Asn). L-Asparaginyl-tRNA(Asn) + L-Glutamate + Orthophosphate + ADP <=> L-Aspartyl-tRNA(Asn) + L-Glutamine + ATP + H2O (R04212, EC 6.3.5.6). Catalysed by aspartyl-tRNA(Asn)/glutamyl-tRNA(Gln) amidotransferase subunit A: gatA (PJU73_02960); aspartyl-tRNA(Asn)/glutamyl-tRNA(Gln) amidotransferase subunit B: gatB (PJU73_02970); aspartyl-tRNA(Asn)/glutamyl-tRNA(Gln) amidotransferase subunit C: gatC (PJU73_02955).
  L-Cysteine => L-Cysteinyl-tRNA(Cys). ATP + L-Cysteine + tRNA(Cys) <=> AMP + Diphosphate + L-Cysteinyl-tRNA(Cys) (R03650, EC 6.1.1.16). Catalysed by cysteinyl-tRNA synthetase: cysS (PJU73_07610).
  L-Glutamine => Glutaminyl-tRNA. ATP + L-Glutamine + tRNA(Gln) <=> AMP + Diphosphate + Glutaminyl-tRNA (R03652, EC 6.1.1.18). Catalysed by glutaminyl-tRNA synthetase: PJU73_02135.
  Glutaminyl-tRNA => L-Glutamyl-tRNA(Gln). Glutaminyl-tRNA + L-Glutamate + Orthophosphate + ADP <=> L-Glutamyl-tRNA(Gln) + L-Glutamine + ATP + H2O (R03905, EC 6.3.5.7). Catalysed by aspartyl-tRNA(Asn)/glutamyl-tRNA(Gln) amidotransferase subunit A: gatA; aspartyl-tRNA(Asn)/glutamyl-tRNA(Gln) amidotransferase subunit B: gatB; aspartyl-tRNA(Asn)/glutamyl-tRNA(Gln) amidotransferase subunit C: gatC.
  Glycine => Glycyl-tRNA(Gly). ATP + Glycine + tRNA(Gly) <=> AMP + Diphosphate + Glycyl-tRNA(Gly) (R03654, EC 6.1.1.14). Catalysed by glycyl-tRNA synthetase alpha chain: glyQ (PJU73_09490); glycyl-tRNA synthetase beta chain: glyS (PJU73_09475).
  L-Histidine => L-Histidyl-tRNA(His). ATP + L-Histidine + tRNA(His) <=> AMP + Diphosphate + L-Histidyl-tRNA(His) (R03655, EC 6.1.1.21). Catalysed by histidyl-tRNA synthetase: hisS (PJU73_04485).
  L-Isoleucine => L-Isoleucyl-tRNA(Ile). ATP + L-Isoleucine + tRNA(Ile) <=> AMP + Diphosphate + L-Isoleucyl-tRNA(Ile) (R03656, EC 6.1.1.5). Catalysed by isoleucyl-tRNA synthetase: ileS (PJU73_06695).
  L-Leucine => L-Leucyl-tRNA. ATP + L-Leucine + tRNA(Leu) <=> AMP + Diphosphate + L-Leucyl-tRNA (R03657, EC 6.1.1.4). Catalysed by leucyl-tRNA synthetase: leuS (PJU73_09355).
  L-Lysine => L-Lysyl-tRNA. ATP + L-Lysine + tRNA(Lys) <=> AMP + Diphosphate + L-Lysyl-tRNA (R03658, EC 6.1.1.6). Catalysed by lysyl-tRNA synthetase, class II: lysS (PJU73_07735).
  L-Methionine => L-Methionyl-tRNA. ATP + L-Methionine + tRNA(Met) <=> AMP + Diphosphate + L-Methionyl-tRNA (R03659, EC 6.1.1.10). Catalysed by methionyl-tRNA synthetase: metG (PJU73_08150).
  L-Methionyl-tRNA + 10-Formyltetrahydrofolate <=> Tetrahydrofolate + N-Formylmethionyl-tRNA (R03940, EC 2.1.2.9). Catalysed by methionyl-tRNA formyltransferase: fmt (PJU73_08560).
  L-Phenylalanine => L-Phenylalanyl-tRNA(Phe). ATP + L-Phenylalanine + tRNA(Phe) <=> AMP + Diphosphate + L-Phenylalanyl-tRNA(Phe) (R03660, EC 6.1.1.20). Catalysed by phenylalanyl-tRNA synthetase alpha chain: pheS (PJU73_01445); phenylalanyl-tRNA synthetase beta chain: pheT (PJU73_01460).
  L-Proline => L-Prolyl-tRNA(Pro). ATP + L-Proline + tRNA(Pro) <=> AMP + Diphosphate + L-Prolyl-tRNA(Pro) (R03661, EC 6.1.1.15). Catalysed by prolyl-tRNA synthetase: PJU73_04415.
  L-Serine => L-Seryl-tRNA(Ser). ATP + L-Serine + tRNA(Ser) <=> AMP + Diphosphate + L-Seryl-tRNA(Ser) (R03662, EC 6.1.1.11). Catalysed by seryl-tRNA synthetase: serS (PJU73_03035).
  L-Threonine => L-Threonyl-tRNA(Thr). ATP + L-Threonine + tRNA(Thr) <=> AMP + Diphosphate + L-Threonyl-tRNA(Thr) (R03663, EC 6.1.1.3). Catalysed by threonyl-tRNA synthetase: thrS (PJU73_01425).
  L-Tryptophan => L-Tryptophanyl-tRNA(Trp). ATP + L-Tryptophan + tRNA(Trp) <=> AMP + Diphosphate + L-Tryptophanyl-tRNA(Trp) (R03664, EC 6.1.1.2). Catalysed by tryptophanyl-tRNA synthetase: trpS (PJU73_03445).
  L-Valine => L-Valyl-tRNA(Val). ATP + L-Valine + tRNA(Val) <=> AMP + Diphosphate + L-Valyl-tRNA(Val) (R03665, EC 6.1.1.9). Catalysed by valyl-tRNA synthetase: PJU73_07280.
  L-Aspartate => L-Aspartyl-tRNA(Asp). tRNA(Asp) + L-Aspartate + ATP <=> L-Aspartyl-tRNA(Asp) + Diphosphate + AMP (R05577, EC 6.1.1.12). Catalysed by aspartyl-tRNA synthetase: aspS (PJU73_00755).
  L-Glutamate => L-Glutamyl-tRNA(Glu). tRNA(Glu) + L-Glutamate + ATP <=> L-Glutamyl-tRNA(Glu) + Diphosphate + AMP (R05578, EC 6.1.1.17). Catalysed by glutamyl-tRNA synthetase: gltX (PJU73_08240).
  L-Serine => L-Seryl-tRNA(Sec). ATP + L-Serine + tRNA(Sec) <=> AMP + Diphosphate + L-Seryl-tRNA(Sec) (R08218, EC 6.1.1.11). Catalysed by seryl-tRNA synthetase: serS.

Other genes on the map:
  PJU73_06965: tRNA-Asn [K14220]
  PJU73_05885: tRNA-Gly [K14225]
  PJU73_05900: tRNA-Gly [K14225]
  PJU73_05890: tRNA-Gly [K14225]
  PJU73_05895: tRNA-Gly [K14225]
  PJU73_09235: tRNA-His [K14226]
  PJU73_04020: tRNA-Leu [K14228]
  PJU73_05875: tRNA-Leu [K14228]
  PJU73_05520: tRNA-Leu [K14228]
  PJU73_08630: tRNA-Tyr [K14236]
